Plant polysaccharide degradation in Klebsiella oxytoca CHS143
Subsystem of AGORA2 Klebsiella oxytoca CHS143, a genome-scale metabolic model of Klebsiella oxytoca CHS143, version 2.01. It holds 4 reactions and 2 genes.
Reactions are grouped by the subsystem they have in other AGORA2 strains.

1. a-galactosidase (melibiose), EC 3.2.1.22
   H2O + Melibiose → D-Galactose + D-glucose  (cytoplasm)
   Genes: Klebsiella_oxytoca_CHS143__.RAST.CDS.67 or Klebsiella_oxytoca_CHS143__.RAST.CDS.759

2. a-galactosidase (stachyose), EC 3.2.1.22
   H2O + Stachyose ⇌ D-Galactose + Raffinose  (cytoplasm)
   Genes: Klebsiella_oxytoca_CHS143__.RAST.CDS.67 or Klebsiella_oxytoca_CHS143__.RAST.CDS.759

3. Raffinose galactohydrolase, EC 3.2.1.22
   H2O + Raffinose → D-Galactose + Sucrose  (cytoplasm)
   Genes: Klebsiella_oxytoca_CHS143__.RAST.CDS.67 or Klebsiella_oxytoca_CHS143__.RAST.CDS.759

4. sucrose hydrolyzing enzyme, EC 3.2.1.26
   H2O + Sucrose → D-Fructose + D-glucose  (cytoplasm)